Solute transport > carrier-mediated transport > APC superfamily > SulP family > sulfate transporter (SULTR)
Amborella trichopoda, MapMan bin assignment (PLAZA 5.0)

Identifier: 24.2.3.1.1
Parent bin: Solute transport > carrier-mediated transport > APC superfamily > SulP family

Genes assigned to this bin (7):
- ATR0564G051
- ATR0564G460
- ATR0665G320
- ATR0037G009
- ATR0564G465
- ATR0033G011
- ATR0037G008
